beta-Lactam resistance - Serratia fonticola GS2
KEGG pathway sfg01501
Organism: Serratia fonticola GS2 (Prokaryotes > Bacteria > Enterobacteria > Serratia)
Projected from a reference pathway through KEGG orthologs, so not all of it need apply to this organism.
Class: Human Diseases > Drug resistance: antimicrobial

The beta-lactam antibiotics are the most widely used group of antibiotics, which exert their effect by interfering with the structural crosslinking of peptidoglycans in bacterial cell walls. Over the past decades, a rapid increase in the number of beta-lactam-resistant clinical isolates is observed. Bacterial resistance to beta-lactam antibiotics can be achieved by any of the following strategies: producing inactivating enzymes called beta-lactamases, altering the beta-lactam targets of penicillin-binding proteins (PBPs), reducing transport of beta-lactams into the periplasmic space via changes in porins, and using the mechanisms for exclusion of beta-lactams by way of efflux pumps. Resistance may result from intrinsic properties of organisms, through gene mutations, and through plasmid- and transposon-specified genes.

Interactions and regulation (reference wiring, genes placed by orthology)
Key: -> activation, -| inhibition, => induced expression, =| repressed expression, --- binding, -+- dissociation, ..> indirect effect, -/- lost interaction, ... state change.
UDPMurNAc(oyl-L-Ala-D-gamma-Glu-L-Lys-D-Ala-D-Ala) -| AV650_16945 [ampR]
AV650_13385 [ompF] -> beta-Lactam antibiotics
beta-Lactam antibiotics -| mrcA; AV650_17105 [mrdA]/AV650_10845 [mrdA]; AV650_07590 [ftsI]/AV650_17100 [ftsI]; the complex of AV650_11600 [acrB] + AV650_10000 [acrA] + AV650_26340 [tolC]
beta-Lactam antibiotics -> ampG; oppB group (oppB, oppD, AV650_18060 [oppA], AV650_18065 [oppA], AV650_17565 [oppA], AV650_18050 [oppC], AV650_18040 [oppF]) (indirect effect)
oppB group -> AV650_10550 [nagZ]/AV650_14730 [nagZ] (indirect effect)
ampG -> AV650_10550 [nagZ]/AV650_14730 [nagZ] (indirect effect)
AV650_10550 [nagZ]/AV650_14730 [nagZ] -| AV650_16945 [ampR] (indirect effect)
AV650_16455 [ompC]/AV650_21075 [ompC] -> beta-Lactam antibiotics
AV650_16940 [penP] -| beta-Lactam antibiotics

Genes
AV650_13385: porin [K09476]
AV650_16455: hypothetical protein [K09475]
AV650_21075: hypothetical protein [K09475]
ampG (AV650_09825): AmpG family muropeptide MFS transporter [K08218]
AV650_10550: glycosyl hydrolase [K01207; EC 3.2.1.52]
AV650_14730: beta-hexosaminidase [K01207; EC 3.2.1.52]
AV650_16945: LysR family transcriptional regulator [K17850]
AV650_18060: peptide ABC transporter substrate-binding protein [K15580]
AV650_18065: peptide ABC transporter substrate-binding protein [K15580]
AV650_17565: peptide ABC transporter substrate-binding protein [K15580]
oppB (AV650_18055): oligopeptide transporter permease [K15581]
AV650_18050: peptide ABC transporter permease [K15582]
oppD (AV650_18045): oligopeptide transporter ATP-binding component [K15583]
AV650_18040: peptide ABC transporter ATP-binding protein [K10823]
AV650_16940: class A beta-lactamase [K17836; EC 3.5.2.6]
AV650_18865: hypothetical protein [K18148]
AV650_10000: efflux transporter periplasmic adaptor subunit [K03585]
AV650_11600: multidrug RND transporter [K18138]
AV650_26340: hypothetical protein [K12340]
mrcA (AV650_04715): penicillin-binding protein 1A [K05366; EC 2.4.99.28, 3.4.16.4]
AV650_17105: penicillin-binding protein 2 [K05515; EC 3.4.16.4]
AV650_10845: penicillin-binding protein 2 [K05515; EC 3.4.16.4]
AV650_07590: cell division protein FtsI [K03587; EC 3.4.16.4]
AV650_17100: peptidoglycan synthase [K03587; EC 3.4.16.4]
